EMBL GEMs Oligella ureolytica DSM 18253: Threonine and Lysine Metabolism
Organism: Oligella ureolytica DSM 18253
13 reactions and 11 genes.
The model file names no subsystems; reactions are grouped by the subsystem or pathway that their identifiers have in BiGG, VMH, KEGG or MetaCyc, so a group may be only a fragment of its pathway.

- L-Aspartate 4-semialdehyde + NADP+ + Phosphate <-> 4-Phospho-L-aspartate + H+ + NADPH in the cytosol. Aspartate-semialdehyde dehydrogenase (EC 1.2.1.11), encoded by WP_018574650.1.
- L-Aspartate + ATP <-> 4-Phospho-L-aspartate + ADP in the cytosol. Aspartate kinase (EC 2.7.2.4), encoded by WP_026253638.1.
- L-Allo-threonine + NADP+ <-> L-2-Amino-3-oxobutanoate + H+ + NADPH in the cytosol. L-allo-threonine dehydrogenase (EC 1.1.1.381), encoded by WP_026253600.1.
- L-Aspartate 4-semialdehyde + Pyruvate -> 2,3-Dihydrodipicolinate + H+ + 2 H2O in the cytosol. Dihydrodipicolinate synthase, encoded by WP_018573455.1.
- 2,3-Dihydrodipicolinate + H+ + NADPH -> NADP+ + 2,3,4,5-Tetrahydrodipicolinate in the cytosol. Dihydrodipicolinate reductase (NADPH) (EC 1.3.1.26), encoded by WP_018574226.1.
- H2O + Succinyl-CoA + 2,3,4,5-Tetrahydrodipicolinate -> CoA + N-Succinyl-2-L-amino-6-oxoheptanedioate in the cytosol. Tetrahydrodipicolinate succinylase (EC 2.3.1.117), encoded by WP_018574490.1.
- 2-Oxoglutarate + N-Succinyl-LL-2,6-diaminoheptanedioate <-> L-Glutamate + N-Succinyl-2-L-amino-6-oxoheptanedioate in the cytosol. Succinyldiaminopimelate transaminase (EC 2.6.1.17), encoded by WP_018574456.1.
- ATP + L-Homoserine -> ADP + H+ + O-Phospho-L-homoserine in the cytosol. Homoserine kinase (EC 2.7.1.39), encoded by WP_018574655.1.
- H2O + O-Phospho-L-homoserine -> Phosphate + L-Threonine in the cytosol. Threonine synthase (EC 4.2.3.1), encoded by WP_018573429.1.
- H2O + N-Succinyl-LL-2,6-diaminoheptanedioate -> LL-2,6-Diaminoheptanedioate + Succinate in the cytosol. Succinyl-diaminopimelate desuccinylase (EC 3.5.1.18), no gene assigned.
- LL-2,6-Diaminoheptanedioate <-> Meso-2,6-Diaminoheptanedioate in the cytosol. Diaminopimelate epimerase (EC 5.1.1.7), no gene assigned.
- Meso-2,6-Diaminoheptanedioate + H+ -> CO2 + L-Lysine in the cytosol. Diaminopimelate decarboxylase (EC 4.1.1.20), encoded by WP_018575456.1.
- H+ + L-Lysine -> 1,5-Diaminopentane + CO2 in the cytosol. Lysine decarboxylase (EC 4.1.1.18), encoded by WP_018574037.1.